Amine and polyamine biosynthesis

Organism: Coffea canephora
Source: Plant Reactome R-CCN-5096066; GO: amine biosynthetic process (GO:0009309)

Inferred computationally, by protein orthology, from the curated rice pathway; names of forms and residue numbers follow that pathway's proteins.

Parent pathway: Metabolism and regulation
Child pathways:
- Putrescine biosynthesis I
- Putrescine biosynthesis II
- Spermine biosynthesis
- Spermidine biosynthesis
- Allantoin degradation

Genes (sub-pathways included) (10): GSCOC_T00007105001, GSCOC_T00014187001, GSCOC_T00020004001, GSCOC_T00022061001, GSCOC_T00022633001, GSCOC_T00023939001, GSCOC_T00026222001, GSCOC_T00027133001, GSCOC_T00029187001, GSCOC_T00041277001